IMP biosynthesis via de novo pathway in Wigglesworthia glossinidia endosymbiont of Glossina brevipalpis

Class: Purine metabolism. Proteins placed by automatic annotation (unreviewed entries).

Sub-pathway: 5-amino-1-(5-phospho-D-ribosyl)imidazole from N(2)-formyl-N(1)-(5-phospho-D-ribosyl)glycinamide
Step 1 of 2: phosphoribosylformylglycinamidine synthase (EC 6.3.5.3). Genes: purL (Q8D364)
  N(2)-formyl-N(1)-(5-phospho-beta-D-ribosyl)glycinamide + L-glutamine + ATP + H2O = 2-formamido-N(1)-(5-O-phospho-beta-D-ribosyl)acetamidine + L-glutamate + ADP + phosphate + H(+) [RHEA:17129]
Step 2 of 2: phosphoribosylformylglycinamidine cyclo-ligase (EC 6.3.3.1). Genes: purM (Q8D2M2)
  2-formamido-N(1)-(5-O-phospho-beta-D-ribosyl)acetamidine + ATP = 5-amino-1-(5-phospho-beta-D-ribosyl)imidazole + ADP + phosphate + H(+) [RHEA:23032]

Sub-pathway: 5-amino-1-(5-phospho-D-ribosyl)imidazole-4-carboxylate from 5-amino-1-(5-phospho-D-ribosyl)imidazole (N5-CAIR route)
Step 1 of 2: 5-(carboxyamino)imidazole ribonucleotide synthase (EC 6.3.4.18). Genes: purK (Q8D2V6)
  5-amino-1-(5-phospho-beta-D-ribosyl)imidazole + hydrogencarbonate + ATP = 5-carboxyamino-1-(5-phospho-D-ribosyl)imidazole + ADP + phosphate + 2 H(+) [RHEA:19317]
Step 2 of 2: 5-(carboxyamino)imidazole ribonucleotide mutase (EC 5.4.99.18). Genes: purE (Q8D2V7)
  5-carboxyamino-1-(5-phospho-D-ribosyl)imidazole + H(+) = 5-amino-1-(5-phospho-D-ribosyl)imidazole-4-carboxylate [RHEA:13193]

Sub-pathway: 5-amino-1-(5-phospho-D-ribosyl)imidazole-4-carboxamide from 5-amino-1-(5-phospho-D-ribosyl)imidazole-4-carboxylate
Step 2 of 2: adenylosuccinate lyase (EC 4.3.2.2). Genes: purB (Q8D398)
  N(6)-(1,2-dicarboxyethyl)-AMP = fumarate + AMP [RHEA:16853]
  (2S)-2-[5-amino-1-(5-phospho-beta-D-ribosyl)imidazole-4-carboxamido]succinate = 5-amino-1-(5-phospho-beta-D-ribosyl)imidazole-4-carboxamide + fumarate [RHEA:23920]

Sub-pathway: N(1)-(5-phospho-D-ribosyl)glycinamide from 5-phospho-alpha-D-ribose 1-diphosphate
Step 1 of 2: amidophosphoribosyltransferase (EC 2.4.2.14). Genes: purF (Q8D2P1)
  5-phospho-beta-D-ribosylamine + L-glutamate + diphosphate = 5-phospho-alpha-D-ribose 1-diphosphate + L-glutamine + H2O [RHEA:14905]
